Fatty Acid Oxidation (Octanoate) (SMP0371180)

Organism: Tannerella forsythia
Category: Metabolite Pathway / Metabolic
Propagated by homology from SMP0001038

Description
Fatty acid oxidation is also known as beta-oxidation. Fatty acids are an important energy source because they are anhydrous and can be reduced. Fatty acids are good sources of energy as they yield more energy than carbohydrates. The fatty acid oxidation pathway degrades fatty acids into acetyl-CoA under anaerobic and aerobic conditions. Enzymes of this pathway can process short and long chain fatty acids. The first step in the pathway is the conversion of acyl-CoA to enoyl-CoA. The pathway continues in a cycle, each turn removing two carbon atoms from the input acyl-CoA to produce acetyl-CoA. Each turn also produces NADH.

Reactions among these elements
1. Hydrogen Ion + Octanoyl-CoA + an oxidized electron-transfer flavoprotein  => Reduced electron-transfer flavoprotein + (2E)-Octenoyl-CoA

Genes in the diagram
menB

Compounds and other labels in the diagram
(2E)-Octenoyl-CoA; 3-Hydroxyoctanoyl-CoA; 3-Oxooctanoyl-CoA; Acetyl-CoA; Adenosine monophosphate; Adenosine triphosphate; an oxidized electron-transfer flavoprotein ; Caprylic acid; Coenzyme A; Fatty acid; Hexanoyl-CoA; Hydrogen Ion; NAD; NADH; Octanoyl-CoA; Reduced electron-transfer flavoprotein; Water